Vitamin B6 metabolism - Geothrix oryzae
KEGG pathway gex00750
Organism: Geothrix oryzae (Prokaryotes > Bacteria > Acidobacteriota > Geothrix)
Derived from the reference map by orthology, which does not show that the pathway is active here.
Only part of this genome's gene assignments is listed here.
Class: Metabolism > Metabolism of cofactors and vitamins

[Reactions]
  2-Oxo-3-hydroxy-4-phosphobutanoate <=> O-Phospho-4-hydroxy-L-threonine. O-Phospho-4-hydroxy-L-threonine + 2-Oxoglutarate <=> 2-Oxo-3-hydroxy-4-phosphobutanoate + L-Glutamate (R05085, EC 2.6.1.52). Catalysed by phosphoserine aminotransferase: serC (GETHOR_05160).
  3-Amino-2-oxopropyl phosphate => Pyridoxine phosphate. 3-Amino-2-oxopropyl phosphate + 1-Deoxy-D-xylulose 5-phosphate <=> Pyridoxine phosphate + Orthophosphate + 2 H2O (R05838, EC 2.6.99.2). Catalysed by pyridoxine 5-phosphate synthase: pdxJ (GETHOR_16520).
  O-Phospho-4-hydroxy-L-threonine => 4-Hydroxy-L-threonine. O-Phospho-4-hydroxy-L-threonine + H2O <=> 4-Hydroxy-L-threonine + Orthophosphate (R05086, EC 4.2.3.1). Catalysed by threonine synthase: thrC (GETHOR_02770).
